Pathway: O-Antigen nucleotide sugar biosynthesis - Kocuria sp. KD4
KEGG pathway kod00541
Organism: Kocuria sp. KD4 (Prokaryotes > Bacteria > Actinomycetota > Kocuria)
Derived from the reference map by orthology, which does not show that the pathway is active here.
Class: Metabolism > Glycan biosynthesis and metabolism

GDP-L-Fuc biosynthesis, GDP-Man => GDP-L-Fuc (module M01016, complete in this genome)
(1) GDP-mannose => GDP-4-dehydro-6-deoxy-D-mannose. GDP-mannose <=> GDP-4-dehydro-6-deoxy-D-mannose + H2O (R00888, EC 4.2.1.47). Catalysed by GDPmannose 4,6-dehydratase: gmd (HBK84_11050).
(2) GDP-4-dehydro-6-deoxy-D-mannose => GDP-L-fucose. GDP-L-fucose + NADP+ <=> GDP-4-dehydro-6-deoxy-D-mannose + NADPH + H+ (R05692, EC 1.1.1.271). Catalysed by GDP-L-fucose synthase: HBK84_11055.

UDP-ManNAcA biosynthesis, UDP-GlcNAc => UDP-ManNAcA (module M01014, complete in this genome)
(1) UDP-N-acetyl-alpha-D-glucosamine <=> UDP-N-acetyl-D-mannosamine (R00420, EC 5.1.3.14). Catalysed by UDP-N-acetylglucosamine 2-epimerase (non-hydrolysing): wecB (HBK84_06695).
(2) UDP-N-acetyl-D-mannosamine => UDP-N-acetyl-D-mannosaminouronate. UDP-N-acetyl-D-mannosamine + 2 NAD+ + H2O <=> UDP-N-acetyl-D-mannosaminouronate + 2 NADH + 2 H+ (R03317, EC 1.1.1.336). Catalysed by UDP-N-acetyl-D-mannosaminuronic acid dehydrogenase: wecC (HBK84_06620).

Further reactions
- UDP-glucose => UDP-glucuronate. UDP-glucose + H2O + 2 NAD+ <=> UDP-glucuronate + 2 NADH + 2 H+ (R00286, EC 1.1.1.22). Catalysed by UDPglucose 6-dehydrogenase: HBK84_06690.
- D-Mannose 1-phosphate <=> GDP-mannose. GTP + D-Mannose 1-phosphate <=> Diphosphate + GDP-mannose (R00885, EC 2.7.7.13). Catalysed by mannose-1-phosphate guanylyltransferase: HBK84_09530.
- D-Glucose 1-phosphate <=> UDP-glucose. UTP + D-Glucose 1-phosphate <=> Diphosphate + UDP-glucose (R00289, EC 2.7.7.9). Catalysed by UTP--glucose-1-phosphate uridylyltransferase: galU (HBK84_03735).
- N-Acetyl-alpha-D-glucosamine 1-phosphate => UDP-N-acetyl-alpha-D-glucosamine. UTP + N-Acetyl-alpha-D-glucosamine 1-phosphate <=> Diphosphate + UDP-N-acetyl-alpha-D-glucosamine (R00416, EC 2.7.7.23). Catalysed by bifunctional UDP-N-acetylglucosamine pyrophosphorylase / glucosamine-1-phosphate N-acetyltransferase: glmU (HBK84_09130).

Modules complete in this genome
- GDP-L-Fuc biosynthesis, GDP-Man => GDP-L-Fuc (M01016)
- UDP-ManNAcA biosynthesis, UDP-GlcNAc => UDP-ManNAcA (M01014)
